1-deoxy-D-xylulose 5-phosphate biosynthesis in Tatumella morbirosei

Class: Metabolic intermediate biosynthesis. Proteins placed by automatic annotation (unreviewed entries).

Sub-pathway: 1-deoxy-D-xylulose 5-phosphate from D-glyceraldehyde 3-phosphate and pyruvate
Step 1 of 1: 1-deoxy-D-xylulose-5-phosphate synthase (EC 2.2.1.7). Genes: dxs (HA49_07955, A0A095UL52)
  D-glyceraldehyde 3-phosphate + pyruvate + H(+) = 1-deoxy-D-xylulose 5-phosphate + CO2 [RHEA:12605]
